DNA damage response > nucleotide excision repair (NER) > global genome nucleotide excision repair (GG-NER) > UV-damaged DNA-binding protein (UV-DDB) heterodimer > ubiquitination complex adapter component DDB1
Aegilops tauschii, MapMan bin assignment (PLAZA 5.0)

Identifier: 14.6.1.3.1
Parent bin: DNA damage response > nucleotide excision repair (NER) > global genome nucleotide excision repair (GG-NER) > UV-damaged DNA-binding protein (UV-DDB) heterodimer

Genes assigned to this bin (1):
- AET1Gv21028800
